UMP biosynthesis via salvage pathway in Peptostreptococcus anaerobius 653-L

Class: Pyrimidine metabolism. Proteins placed by automatic annotation (unreviewed entries).

Sub-pathway: UMP from uracil
Step 1 of 1: uracil phosphoribosyltransferase (EC 2.4.2.9). Genes: upp (HMPREF0631_0258, D3MSE9)
  UMP + diphosphate = 5-phospho-alpha-D-ribose 1-diphosphate + uracil [RHEA:13017]

Sub-pathway: UMP from uridine
Step 1 of 1: uridine/cytidine kinase (EC 2.7.1.48). Genes: udk (HMPREF0631_0545, D3MTC5)
  cytidine + ATP = CMP + ADP + H(+) [RHEA:24674]
  uridine + ATP = UMP + ADP + H(+) [RHEA:16825]
